L-serine biosynthesis in Chlamydomonas reinhardtii

Class: Amino-acid biosynthesis. Proteins placed by automatic annotation (unreviewed entries).

Sub-pathway: L-serine from 3-phospho-D-glycerate
Step 1 of 3: phosphoglycerate dehydrogenase (EC 1.1.1.95). Genes: CHLRE_07g344600v5 (A0A2K3DKT2)
  (2R)-3-phosphoglycerate + NAD(+) = 3-phosphooxypyruvate + NADH + H(+) [RHEA:12641]
Step 2 of 3: phosphoserine transaminase (EC 2.6.1.52). Genes: CHLRE_07g331550v5 (A8IH03)
  O-phospho-L-serine + 2-oxoglutarate = 3-phosphooxypyruvate + L-glutamate [RHEA:14329]
  4-(phosphooxy)-L-threonine + 2-oxoglutarate = (R)-3-hydroxy-2-oxo-4-phosphooxybutanoate + L-glutamate [RHEA:16573]

Not placed at a step:
Other members. Genes: CHLRE_04g217959v5 (A0A2K3DTJ6), CHLRE_04g217955v5 (A0A2K3DTK0)
